Nitrotoluene degradation - Neptunomonas japonica
KEGG pathway njp00633
Organism: Neptunomonas japonica (Prokaryotes > Bacteria > other Gammaproteobacteria > Neptunomonas)
Derived from the reference map by orthology, which does not show that the pathway is active here.
Only part of this genome's gene assignments is listed here.
Class: Metabolism > Xenobiotics biodegradation and metabolism

[Reactions]
  Trinitrotoluene => 4-Hydroxylamino-2,6-dinitrotoluene. Trinitrotoluene + 2 NADPH + 2 H+ <=> 4-Hydroxylamino-2,6-dinitrotoluene + 2 NADP+ + H2O (R08014, EC 1.-.-.-). Catalysed by N-ethylmaleimide reductase: nemA (NEJAP_2447).
  Trinitrotoluene => 4-Hydroxylamino-2,6-dinitrotoluene. Trinitrotoluene + 2 NADH + 2 H+ <=> 4-Hydroxylamino-2,6-dinitrotoluene + 2 NAD+ + H2O (R08017, EC 1.-.-.-). Catalysed by N-ethylmaleimide reductase: nemA.
  Trinitrotoluene => 2-Hydroxylamino-4,6-dinitrotoluene. Trinitrotoluene + 2 NADH + 2 H+ <=> 2-Hydroxylamino-4,6-dinitrotoluene + 2 NAD+ + H2O (R08042, EC 1.-.-.-). Catalysed by N-ethylmaleimide reductase: nemA.
